Tyrosine Biosynthesis (PW327538)

Organism: Neisseria subflava NJ9703
Category: Metabolic
Propagated by homology from PW000806

Description
Tyrosine is one of the amino acid used in protein synthesis. The tyrosine biosynthesis pathways is connected with the chorismate biosynthesis pathway. Chorismate biosynthesis produce the chorismate, which can further be converted to prephenate by T-protein. Combined with cofactor, NAD, prephenate has been further converted to 4-Hydroxyphenylpyruvic acid by T-protein with generated NADH and carbon dioxide. Tyrosine aminotransferase catalyzes 4-Hydroxyphenylpyruvic acid to tyrosine, and also converts glutamic acid to oxoglutaric acid. Tyrosine will be further catalyzed into various molecules such as 2-iminoacetate, p-Cresol, 5'Deoxyadenosine and L-Methionine; or it will be exported from cell via the lysine exporter.

Reactions among these elements
1. Chorismate => Prephenate; enzyme: chorismate mutase

Proteins
chorismate mutase; Aminotransferase

Genes in the diagram
NEISUBOT_03391

Compounds and other labels in the diagram
2-iminoacetate; 4-Hydroxyphenylpyruvic acid; 5'-Deoxyadenosine; Carbon dioxide; Chorismate; Hydrogen Ion; L-Glutamic acid; L-Methionine; L-Tyrosine; NAD; NADH; NADP; NADPH; O-Phosphotyrosine; Oxoglutaric acid; p-Cresol; Phosphate; Prephenate; S-Adenosylmethionine; Water